Pathway: Chloroalkane and chloroalkene degradation - Methylobacterium fujisawaense
KEGG pathway mfuj00625
Organism: Methylobacterium fujisawaense (Prokaryotes > Bacteria > Alphaproteobacteria > Methylobacterium)
Derived from the reference map by orthology, which does not show that the pathway is active here.
Only part of this genome's gene assignments is listed here.
Class: Metabolism > Xenobiotics biodegradation and metabolism

## Reactions
  trans-3-Chloro-2-propene-1-ol => trans-3-Chloroallyl aldehyde. trans-3-Chloro-2-propene-1-ol + NAD+ <=> trans-3-Chloroallyl aldehyde + NADH + H+ (R05233, EC 1.1.1.1). Catalysed by alcohol dehydrogenase, propanol-preferring: ABC766_19120.
  cis-3-Chloro-2-propene-1-ol => cis-3-Chloroallyl aldehyde. cis-3-Chloro-2-propene-1-ol + NAD+ <=> cis-3-Chloroallyl aldehyde + NADH + H+ (R05234, EC 1.1.1.1). Catalysed by alcohol dehydrogenase, propanol-preferring: ABC766_19120.
